Organism: Psychroflexus sediminis. Proteins placed by automatic annotation (unreviewed entries).

Sub-pathway: nicotinate D-ribonucleotide from nicotinate
Step 1 of 1: nicotinate phosphoribosyltransferase (EC 6.3.4.21). Genes: SAMN04488027_102120 (A0A1G7UJQ4)
  5-phospho-alpha-D-ribose 1-diphosphate + nicotinate + ATP + H2O = nicotinate beta-D-ribonucleotide + ADP + phosphate + diphosphate [RHEA:36163]

Sub-pathway: quinolinate from L-kynurenine
Step 1 of 3: kynurenine 3-monooxygenase (EC 1.14.13.9). Genes: kmo (SAMN04488027_11116, A0A1G7Y718)
  L-kynurenine + NADPH + O2 + H(+) = 3-hydroxy-L-kynurenine + NADP(+) + H2O [RHEA:20545]
Step 2 of 3: kynureninase (EC 3.7.1.3). Genes: kynU (SAMN04488027_11115, A0A1G7Y780)
  3-hydroxy-L-kynurenine + H2O = 3-hydroxyanthranilate + L-alanine + H(+) [RHEA:25143]
  L-kynurenine + H2O = anthranilate + L-alanine + H(+) [RHEA:16813]
Step 3 of 3: 3-hydroxyanthranilate 3,4-dioxygenase (EC 1.13.11.6). Genes: nbaC (SAMN04488027_107118, A0A1G7X6A7)
  3-hydroxyanthranilate + O2 = (2Z,4Z)-2-amino-3-carboxymuconate 6-semialdehyde [RHEA:17953]

Sub-pathway: nicotinate D-ribonucleotide from quinolinate
Step 1 of 1: nicotinate-nucleotide diphosphorylase (carboxylating) (EC 2.4.2.19). Genes: SAMN04488027_10355 (A0A1G7V3M9)
  nicotinate beta-D-ribonucleotide + CO2 + diphosphate = quinolinate + 5-phospho-alpha-D-ribose 1-diphosphate + 2 H(+) [RHEA:12733]

Sub-pathway: deamido-NAD(+) from nicotinate D-ribonucleotide
Step 1 of 1: nicotinate-nucleotide adenylyltransferase (EC 2.7.7.18). Genes: nadD (SAMN04488027_10760, A0A1G7X371)
  nicotinate beta-D-ribonucleotide + ATP + H(+) = deamido-NAD(+) + diphosphate [RHEA:22860]

Sub-pathway: NAD(+) from deamido-NAD(+) (ammonia route)
Step 1 of 1: NAD(+) synthase (EC 6.3.1.5). Genes: SAMN04488027_10597 (A0A1G7WCR9)
  deamido-NAD(+) + NH4(+) + ATP = AMP + diphosphate + NAD(+) + H(+) [RHEA:21188]

Pathway: NAD(+) biosynthesis (cofactor biosynthesis) in Psychroflexus sediminis.
